L-arginine biosynthesis in Acetobacter aceti

Class: Amino-acid biosynthesis. Proteins placed by automatic annotation (unreviewed entries).

Sub-pathway: N(2)-acetyl-L-ornithine from L-glutamate
Step 1 of 4: amino-acid N-acetyltransferase (EC 2.3.1.1); glutamate N-acetyltransferase (EC 2.3.1.35). Genes: argJ (A0U92_04940, A0A1U9KEK0)
  L-glutamate + acetyl-CoA = N-acetyl-L-glutamate + CoA + H(+) [RHEA:24292]
  N(2)-acetyl-L-ornithine + L-glutamate = N-acetyl-L-glutamate + L-ornithine [RHEA:15349]
Step 2 of 4: acetylglutamate kinase (EC 2.7.2.8). Genes: argB (A0U92_12105, A0A1U9KI31)
  N-acetyl-L-glutamate + ATP = N-acetyl-L-glutamyl 5-phosphate + ADP [RHEA:14629]
Step 3 of 4: N-acetyl-gamma-glutamyl-phosphate reductase (EC 1.2.1.38). Genes: argC (A0U92_08065, A0A1U9KG19)
  N-acetyl-L-glutamate 5-semialdehyde + phosphate + NADP(+) = N-acetyl-L-glutamyl 5-phosphate + NADPH + H(+) [RHEA:21588]
Step 4 of 4: acetylornithine transaminase (EC 2.6.1.11). Genes: argD (A0U92_16220, A0A1U9KJQ7)
  N(2)-acetyl-L-ornithine + 2-oxoglutarate = N-acetyl-L-glutamate 5-semialdehyde + L-glutamate [RHEA:18049]

Sub-pathway: carbamoyl phosphate from bicarbonate
Step 1 of 1: carbamoyl-phosphate synthase (glutamine-hydrolyzing) (EC 6.3.5.5). Genes: carA (A0U92_10135, A0A1U9KH48)
  hydrogencarbonate + L-glutamine + 2 ATP + H2O = carbamoyl phosphate + L-glutamate + 2 ADP + phosphate + 2 H(+) [RHEA:18633]
  L-glutamine + H2O = L-glutamate + NH4(+) [RHEA:15889]
Step 1 of 1: carbamoyl-phosphate synthase (glutamine-hydrolyzing) (EC 6.3.5.5); carbamoyl-phosphate synthase (ammonia) (EC 6.3.4.16). Genes: carB (A0U92_10145, A0A1U9KH21)
  hydrogencarbonate + L-glutamine + 2 ATP + H2O = carbamoyl phosphate + L-glutamate + 2 ADP + phosphate + 2 H(+) [RHEA:18633]
  hydrogencarbonate + NH4(+) + 2 ATP = carbamoyl phosphate + 2 ADP + phosphate + 2 H(+) [RHEA:18029]

Sub-pathway: L-arginine from L-ornithine and carbamoyl phosphate
Step 2 of 3: argininosuccinate synthase (EC 6.3.4.5). Genes: argG (A0U92_09995, A0A1U9KGX4)
  L-citrulline + L-aspartate + ATP = 2-(N(omega)-L-arginino)succinate + AMP + diphosphate + H(+) [RHEA:10932]
Step 3 of 3: argininosuccinate lyase (EC 4.3.2.1). Genes: argH (A0U92_08320, A0A1U9KG52)
  2-(N(omega)-L-arginino)succinate = fumarate + L-arginine [RHEA:24020]
